MapMan bin: Protein modification > phosphorylation > TKL protein kinase superfamily > protein kinase (LRR-IX)
Species: Actinidia chinensis
Database: MapMan bin assignment (PLAZA 5.0)
Identifier: 18.4.1.9
Parent bin: Protein modification > phosphorylation > TKL protein kinase superfamily

Genes assigned to this bin (15):
Actinidia07274 Actinidia04000 Actinidia06477 Actinidia23377 Actinidia38429 Actinidia29000 Actinidia17189 Actinidia30028 Actinidia23774 Actinidia12437 Actinidia11466 Actinidia35827 Actinidia03890 Actinidia06181 Actinidia20855
